# Cell cycle organisation > organellar DNA replication > genome stability maintenance > RecA-activity modulator (RecX)

Organism: Cucumis sativus L.
Source: MapMan bin assignment (PLAZA 5.0)

Genes assigned to this bin (1):
- CsaV3_7G021520

Identifier: 13.5.8.3
Parent bin: Cell cycle organisation > organellar DNA replication > genome stability maintenance
